Lipoic acid metabolism - Paenibacillus stellifer
KEGG pathway pste00785
Organism: Paenibacillus stellifer (Prokaryotes > Bacteria > Bacilli > Paenibacillus)
The steps and any description are KEGG's general ones. This genome's genes are matched to them by orthology.
Only part of this genome's gene assignments is listed here.
Class: Metabolism > Metabolism of cofactors and vitamins

## Pyruvate oxidation, pyruvate => acetyl-CoA (module M00307, complete in this genome)
Step 1: Pyruvate + Thiamin diphosphate => 2-(alpha-Hydroxyethyl)thiamine diphosphate. Pyruvate + Thiamin diphosphate <=> 2-(alpha-Hydroxyethyl)thiamine diphosphate + CO2 (R00014, EC 1.2.4.1). Catalysed by pyruvate dehydrogenase E1 component subunit alpha: PSTEL_15570; pyruvate dehydrogenase E1 component subunit beta: PSTEL_15565.
Step 2: 2-(alpha-Hydroxyethyl)thiamine diphosphate + Enzyme N6-(lipoyl)lysine <=> [Dihydrolipoyllysine-residue acetyltransferase] S-acetyldihydrolipoyllysine + Thiamin diphosphate (R03270, EC 1.2.4.1). Catalysed by pyruvate dehydrogenase E1 component subunit alpha: PSTEL_15570; pyruvate dehydrogenase E1 component subunit beta: PSTEL_15565.
Step 3: [Dihydrolipoyllysine-residue acetyltransferase] S-acetyldihydrolipoyllysine => Acetyl-CoA + Enzyme N6-(dihydrolipoyl)lysine. Acetyl-CoA + Enzyme N6-(dihydrolipoyl)lysine <=> CoA + [Dihydrolipoyllysine-residue acetyltransferase] S-acetyldihydrolipoyllysine (R02569, EC 2.3.1.12). Catalysed by pyruvate dehydrogenase E2 component (dihydrolipoyllysine-residue acetyltransferase): PSTEL_15560.
  Alternative to steps 1-3: Pyruvate => Acetyl-CoA. Pyruvate + CoA + NAD+ <=> Acetyl-CoA + CO2 + NADH + H+ (R00209, EC 1.2.1.104). Catalysed by pyruvate dehydrogenase E1 component subunit alpha: PSTEL_15570; pyruvate dehydrogenase E1 component subunit beta: PSTEL_15565; dihydrolipoyl dehydrogenase: PSTEL_15555, PSTEL_18065; pyruvate dehydrogenase E2 component (dihydrolipoyllysine-residue acetyltransferase): PSTEL_15560. Alternatively: 2 Reduced ferredoxin + Acetyl-CoA + CO2 + 2 H+ <=> 2 Oxidized ferredoxin + Pyruvate + CoA (R01196, EC 1.2.7.1). Catalysed by pyruvate ferredoxin oxidoreductase alpha subunit: PSTEL_15965; pyruvate ferredoxin oxidoreductase gamma subunit: PSTEL_15970.
Step 4: Enzyme N6-(dihydrolipoyl)lysine <=> Enzyme N6-(lipoyl)lysine. Enzyme N6-(dihydrolipoyl)lysine + NAD+ <=> Enzyme N6-(lipoyl)lysine + NADH + H+ (R07618, EC 1.8.1.4). Catalysed by dihydrolipoyl dehydrogenase: PSTEL_15555, PSTEL_18065.

## Lipoic acid biosynthesis, plants and bacteria, octanoyl-ACP => dihydrolipoyl-E2/H (module M00881, complete in this genome)
Step 1: Octanoyl-[acp] => [Lipoyl-carrier protein E2]-N6-octanoyl-L-lysine. Octanoyl-[acp] + Lipoyl-carrier protein E2 <=> [Lipoyl-carrier protein E2]-N6-octanoyl-L-lysine + Acyl-carrier protein (R12427, EC 2.3.1.181). Catalysed by lipoyl(octanoyl) transferase: PSTEL_18045.
Step 2: [Lipoyl-carrier protein E2]-N6-octanoyl-L-lysine => Enzyme N6-(dihydrolipoyl)lysine. [Lipoyl-carrier protein E2]-N6-octanoyl-L-lysine + [Fe-S] cluster scaffold protein carrying a [4Fe-4S]2+ cluster + 2 S-Adenosyl-L-methionine + 2 Reduced [2Fe-2S] ferredoxin + 8 H+ <=> Enzyme N6-(dihydrolipoyl)lysine + [Fe-S] cluster scaffold protein + 2 Hydrogen sulfide + 4 Fe2+ + 2 L-Methionine + 2 5'-Deoxyadenosine + 2 Oxidized [2Fe-2S] ferredoxin (R12423, EC 2.8.1.8). Catalysed by lipoyl synthase: PSTEL_22540.
Step 3: From the substrate of step 1: Octanoyl-[acp] => [Glycine cleavage system H]-N6-octanoyl-L-lysine. Octanoyl-[acp] + Glycine cleavage system H <=> [Glycine cleavage system H]-N6-octanoyl-L-lysine + Acyl-carrier protein (R12428, EC 2.3.1.181). Catalysed by lipoyl(octanoyl) transferase: PSTEL_18045.
Step 4: [Glycine cleavage system H]-N6-octanoyl-L-lysine => Dihydrolipoylprotein. [Glycine cleavage system H]-N6-octanoyl-L-lysine + [Fe-S] cluster scaffold protein carrying a [4Fe-4S]2+ cluster + 2 S-Adenosyl-L-methionine + 2 Reduced [2Fe-2S] ferredoxin + 8 H+ <=> Dihydrolipoylprotein + [Fe-S] cluster scaffold protein + 2 Hydrogen sulfide + 4 Fe2+ + 2 L-Methionine + 2 5'-Deoxyadenosine + 2 Oxidized [2Fe-2S] ferredoxin (R12424, EC 2.8.1.8). Catalysed by lipoyl synthase: PSTEL_22540.

## Glycine cleavage system (module M00621, complete in this genome)
Step 1: Glycine + Lipoylprotein <=> [Protein]-S8-aminomethyldihydrolipoyllysine + CO2 (R03425, EC 1.4.4.2). Catalysed by glycine cleavage system P protein (glycine dehydrogenase) subunit 1: PSTEL_24630; glycine cleavage system P protein (glycine dehydrogenase) subunit 2: PSTEL_24635.
Step 2: [Protein]-S8-aminomethyldihydrolipoyllysine + Tetrahydrofolate <=> Dihydrolipoylprotein + 5,10-Methylenetetrahydrofolate + Ammonia (R04125, EC 2.1.2.10). Catalysed by glycine cleavage system T protein (aminomethyltransferase): PSTEL_24625.
Step 3: Dihydrolipoylprotein <=> Lipoylprotein. Dihydrolipoylprotein + NAD+ <=> Lipoylprotein + NADH + H+ (R03815, EC 1.8.1.4). Catalysed by dihydrolipoyl dehydrogenase: PSTEL_15555, PSTEL_18065.
Step 4: From the substrate of step 2: Glycine + Tetrahydrofolate => Ammonia + 5,10-Methylenetetrahydrofolate. Glycine + Tetrahydrofolate + NAD+ <=> 5,10-Methylenetetrahydrofolate + Ammonia + CO2 + NADH + H+ (R01221, EC 1.4.1.27). Catalysed by glycine cleavage system P protein (glycine dehydrogenase) subunit 1: PSTEL_24630; glycine cleavage system P protein (glycine dehydrogenase) subunit 2: PSTEL_24635; dihydrolipoyl dehydrogenase: PSTEL_15555, PSTEL_18065; glycine cleavage system T protein (aminomethyltransferase): PSTEL_24625.

## Further reactions
  Links Enzyme N6-(dihydrolipoyl)lysine + 2-Methylpropanoyl-CoA and [Dihydrolipoyllysine-residue (2-methylpropanoyl)transferase] S-(2-methylpropanoyl)dihydrolipoyllysine. 2-Methylpropanoyl-CoA + Enzyme N6-(dihydrolipoyl)lysine <=> CoA + [Dihydrolipoyllysine-residue (2-methylpropanoyl)transferase] S-(2-methylpropanoyl)dihydrolipoyllysine (R02662, EC 2.3.1.168). Catalysed by 2-oxoisovalerate dehydrogenase E2 component (dihydrolipoyl transacylase): PSTEL_18050.
  Links Enzyme N6-(dihydrolipoyl)lysine + (S)-2-Methylbutanoyl-CoA and [Dihydrolipoyllysine-residue (2-methylpropanoyl)transferase] S-(2-methylbutanoyl)dihydrolipoyllysine. (S)-2-Methylbutanoyl-CoA + Enzyme N6-(dihydrolipoyl)lysine <=> CoA + [Dihydrolipoyllysine-residue (2-methylpropanoyl)transferase] S-(2-methylbutanoyl)dihydrolipoyllysine (R03174, EC 2.3.1.168). Catalysed by 2-oxoisovalerate dehydrogenase E2 component (dihydrolipoyl transacylase): PSTEL_18050.
  Links Enzyme N6-(dihydrolipoyl)lysine + 3-Methylbutanoyl-CoA and [Dihydrolipoyllysine-residue (2-methylpropanoyl)transferase] S-(3-methylbutanoyl)dihydrolipoyllysine. 3-Methylbutanoyl-CoA + Enzyme N6-(dihydrolipoyl)lysine <=> CoA + [Dihydrolipoyllysine-residue (2-methylpropanoyl)transferase] S-(3-methylbutanoyl)dihydrolipoyllysine (R04097, EC 2.3.1.168). Catalysed by 2-oxoisovalerate dehydrogenase E2 component (dihydrolipoyl transacylase): PSTEL_18050.
  2-Oxoglutarate + Thiamin diphosphate => 3-Carboxy-1-hydroxypropyl-ThPP. 2-Oxoglutarate + Thiamin diphosphate <=> 3-Carboxy-1-hydroxypropyl-ThPP + CO2 (R00621, EC 1.2.4.2). Catalysed by 2-oxoglutarate dehydrogenase E1 component: PSTEL_02245.
  3-Carboxy-1-hydroxypropyl-ThPP + Enzyme N6-(lipoyl)lysine <=> [Dihydrolipoyllysine-residue succinyltransferase] S-succinyldihydrolipoyllysine + Thiamin diphosphate (R03316, EC 1.2.4.2). Catalysed by 2-oxoglutarate dehydrogenase E1 component: PSTEL_02245.
  Links Thiamin diphosphate + 3-Methyl-2-oxobutanoic acid and 2-Methyl-1-hydroxypropyl-ThPP. 3-Methyl-2-oxobutanoic acid + Thiamin diphosphate <=> 2-Methyl-1-hydroxypropyl-ThPP + CO2 (R07599, EC 1.2.4.4). Catalysed by 2-oxoisovalerate dehydrogenase E1 component subunit alpha: PSTEL_18060; 2-oxoisovalerate dehydrogenase E1 component subunit beta: PSTEL_18055.
  Links 2-Methyl-1-hydroxypropyl-ThPP + Enzyme N6-(lipoyl)lysine and Thiamin diphosphate + [Dihydrolipoyllysine-residue (2-methylpropanoyl)transferase] S-(2-methylpropanoyl)dihydrolipoyllysine. 2-Methyl-1-hydroxypropyl-ThPP + Enzyme N6-(lipoyl)lysine <=> [Dihydrolipoyllysine-residue (2-methylpropanoyl)transferase] S-(2-methylpropanoyl)dihydrolipoyllysine + Thiamin diphosphate (R07600, EC 1.2.4.4). Catalysed by 2-oxoisovalerate dehydrogenase E1 component subunit alpha: PSTEL_18060; 2-oxoisovalerate dehydrogenase E1 component subunit beta: PSTEL_18055.
  Links Thiamin diphosphate + 4-Methyl-2-oxopentanoate and 3-Methyl-1-hydroxybutyl-ThPP. 4-Methyl-2-oxopentanoate + Thiamin diphosphate <=> 3-Methyl-1-hydroxybutyl-ThPP + CO2 (R07601, EC 1.2.4.4). Catalysed by 2-oxoisovalerate dehydrogenase E1 component subunit alpha: PSTEL_18060; 2-oxoisovalerate dehydrogenase E1 component subunit beta: PSTEL_18055.
  Links 3-Methyl-1-hydroxybutyl-ThPP + Enzyme N6-(lipoyl)lysine and Thiamin diphosphate + [Dihydrolipoyllysine-residue (2-methylpropanoyl)transferase] S-(3-methylbutanoyl)dihydrolipoyllysine. 3-Methyl-1-hydroxybutyl-ThPP + Enzyme N6-(lipoyl)lysine <=> [Dihydrolipoyllysine-residue (2-methylpropanoyl)transferase] S-(3-methylbutanoyl)dihydrolipoyllysine + Thiamin diphosphate (R07602, EC 1.2.4.4). Catalysed by 2-oxoisovalerate dehydrogenase E1 component subunit alpha: PSTEL_18060; 2-oxoisovalerate dehydrogenase E1 component subunit beta: PSTEL_18055.
  Links Thiamin diphosphate + (S)-3-Methyl-2-oxopentanoic acid and 2-Methyl-1-hydroxybutyl-ThPP. (S)-3-Methyl-2-oxopentanoic acid + Thiamin diphosphate <=> 2-Methyl-1-hydroxybutyl-ThPP + CO2 (R07603, EC 1.2.4.4). Catalysed by 2-oxoisovalerate dehydrogenase E1 component subunit alpha: PSTEL_18060; 2-oxoisovalerate dehydrogenase E1 component subunit beta: PSTEL_18055.
  Links 2-Methyl-1-hydroxybutyl-ThPP + Enzyme N6-(lipoyl)lysine and Thiamin diphosphate + [Dihydrolipoyllysine-residue (2-methylpropanoyl)transferase] S-(2-methylbutanoyl)dihydrolipoyllysine. 2-Methyl-1-hydroxybutyl-ThPP + Enzyme N6-(lipoyl)lysine <=> [Dihydrolipoyllysine-residue (2-methylpropanoyl)transferase] S-(2-methylbutanoyl)dihydrolipoyllysine + Thiamin diphosphate (R07604, EC 1.2.4.4). Catalysed by 2-oxoisovalerate dehydrogenase E1 component subunit alpha: PSTEL_18060; 2-oxoisovalerate dehydrogenase E1 component subunit beta: PSTEL_18055.
  [Dihydrolipoyllysine-residue succinyltransferase] S-glutaryldihydrolipoyllysine => Enzyme N6-(dihydrolipoyl)lysine + Glutaryl-CoA. Glutaryl-CoA + Enzyme N6-(dihydrolipoyl)lysine <=> CoA + [Dihydrolipoyllysine-residue succinyltransferase] S-glutaryldihydrolipoyllysine (R02571, EC 2.3.1.61). Catalysed by 2-oxoglutarate dehydrogenase E2 component (dihydrolipoamide succinyltransferase): PSTEL_02240.
  [Dihydrolipoyllysine-residue succinyltransferase] S-succinyldihydrolipoyllysine => Succinyl-CoA + Enzyme N6-(dihydrolipoyl)lysine. Succinyl-CoA + Enzyme N6-(dihydrolipoyl)lysine <=> CoA + [Dihydrolipoyllysine-residue succinyltransferase] S-succinyldihydrolipoyllysine (R02570, EC 2.3.1.61). Catalysed by 2-oxoglutarate dehydrogenase E2 component (dihydrolipoamide succinyltransferase): PSTEL_02240.
  (R)-Lipoate => Lipoyl-AMP. ATP + (R)-Lipoate <=> Diphosphate + Lipoyl-AMP (R07770, EC 6.3.1.20). Catalysed by lipoate---protein ligase: PSTEL_07165.
  Octanoic acid => [Lipoyl-carrier protein E2]-N6-octanoyl-L-lysine. ATP + Octanoic acid + Lipoyl-carrier protein E2 <=> [Lipoyl-carrier protein E2]-N6-octanoyl-L-lysine + AMP + Diphosphate (R12429, EC 6.3.1.20). Catalysed by lipoate---protein ligase: PSTEL_07165.
  (R)-Lipoate => Lipoylprotein. ATP + (R)-Lipoate + Glycine cleavage system H <=> Lipoylprotein + AMP + Diphosphate (R12433, EC 6.3.1.20). Catalysed by lipoate---protein ligase: PSTEL_07165.
  Dihydrolipoate => Dihydrolipoyl-AMP. ATP + Dihydrolipoate <=> Dihydrolipoyl-AMP + Diphosphate (R12434). Catalysed by lipoate---protein ligase: PSTEL_07165.
  (R)-Lipoate => Enzyme N6-(lipoyl)lysine. ATP + (R)-Lipoate + Lipoyl-carrier protein E2 <=> Enzyme N6-(lipoyl)lysine + AMP + Diphosphate (R12449, EC 6.3.1.20). Catalysed by lipoate---protein ligase: PSTEL_07165.

## Modules complete in this genome
  Glycine cleavage system (M00621)
  Pyruvate oxidation, pyruvate => acetyl-CoA (M00307)
  Lipoic acid biosynthesis, plants and bacteria, octanoyl-ACP => dihydrolipoyl-E2/H (M00881)
